# Valine, leucine and isoleucine biosynthesis - Grus americana (Whooping crane)
KEGG pathway game00290
Organism: Grus americana (Whooping crane) (Eukaryotes > Animals > Birds > other Neoaves)
Genes are placed on KEGG's reference pathway by orthology. The organism may not use every step.
Only part of this genome's gene assignments is listed here.
Class: Metabolism > Amino acid metabolism

Reactions:
- 3-Methyl-2-oxobutanoic acid => L-Valine. L-Valine + 2-Oxoglutarate <=> 3-Methyl-2-oxobutanoic acid + L-Glutamate (R01214, EC 2.6.1.42). Catalysed by branched-chain amino acid aminotransferase: BCAT1 (129196233).
- (S)-3-Methyl-2-oxopentanoic acid => L-Isoleucine. L-Isoleucine + 2-Oxoglutarate <=> (S)-3-Methyl-2-oxopentanoic acid + L-Glutamate (R02199, EC 2.6.1.42). Catalysed by branched-chain amino acid aminotransferase: BCAT1.
- L-Threonine => 2-Oxobutanoate. L-Threonine <=> 2-Oxobutanoate + Ammonia (R00996, EC 4.3.1.19). Catalysed by threonine dehydratase: 129209059.
- L-Leucine <=> 4-Methyl-2-oxopentanoate. L-Leucine + 2-Oxoglutarate <=> 4-Methyl-2-oxopentanoate + L-Glutamate (R01090, EC 2.6.1.42). Catalysed by branched-chain amino acid aminotransferase: BCAT1.
